FoF1-type ATP synthase in Staphylospora marina SCSIO 07575

Genome GCF_003856495.1 (Bacilli); 8 of 12 orthologous groups present.

- AtpA, FoF1-type ATP synthase, alpha subunit (COG0056; EC 7.1.2.2): EG886_RS12710 (WP_124728490.1, 504 aa)
- AtpD, FoF1-type ATP synthase, beta subunit (COG0055; EC 7.1.2.2): EG886_RS12700 (WP_124728488.1, 468 aa)
- AtpG, FoF1-type ATP synthase, gamma subunit (COG0224; EC 7.1.2.2): EG886_RS12705 (WP_124728489.1, 287 aa)
- AtpH, FoF1-type ATP synthase, delta subunit (COG0712; EC 7.1.2.2): EG886_RS12715 (WP_124728491.1, 181 aa)
- AtpC, FoF1-type ATP synthase, epsilon subunit (COG0355; EC 7.1.2.2): EG886_RS12695 (WP_124728487.1, 93 aa)
- AtpB, FoF1-type ATP synthase, membrane subunit a (COG0356; EC 7.1.2.2): EG886_RS12730 (WP_124728494.1, 251 aa)
- AtpF, FoF1-type ATP synthase, membrane subunit b or b' (COG0711; EC 7.1.2.2): EG886_RS12720 (WP_124728492.1, 161 aa)
- AtpE, FoF1-type ATP synthase, membrane subunit c/Archaeal/vacuolar-type H+-ATPase, subunit K (COG0636; EC 7.1.2.2): EG886_RS12725 (WP_124728493.1, 72 aa)
Not found in this genome: AtpI (COG3312), AtpZ (COG5336), Atp1 (COG5756), AtpR (COG5757)
